Pathway: Peroxisome - Halomonas alkalicola
KEGG pathway halw04146
Organism: Halomonas alkalicola (Prokaryotes > Bacteria > other Gammaproteobacteria > Halomonas)
Derived from the reference map by orthology, which does not show that the pathway is active here.
Only part of this genome's gene assignments is listed here.
Class: Cellular Processes > Transport and catabolism

## Genes
* B6N23_04920: NADP-dependent isocitrate dehydrogenase [K00031; EC 1.1.1.42]
* B6N23_06085: isocitrate/isopropylmalate family dehydrogenase [K00031; EC 1.1.1.42]
* B6N23_02970: hydroxymethylglutaryl-CoA lyase [K01640; EC 4.1.3.4]
* nudC (B6N23_00385): NAD+ diphosphatase [K03426; EC 3.6.1.22]
